Organism: Paenibacillus naphthalenovorans. Proteins placed by automatic annotation (unreviewed entries).

Sub-pathway: UDP-alpha-D-glucuronate from UDP-alpha-D-glucose
Step 1 of 1: UDP-glucose 6-dehydrogenase (EC 1.1.1.22). Genes: IJ22_03340 (A0A0U2VAV9)
  UDP-alpha-D-glucose + 2 NAD(+) + H2O = UDP-alpha-D-glucuronate + 2 NADH + 3 H(+) [RHEA:23596]

Pathway: UDP-alpha-D-glucuronate biosynthesis (nucleotide-sugar biosynthesis) in Paenibacillus naphthalenovorans.
